PpGpp biosynthesis in Thermobispora bispora DSM 43833

Class: Purine metabolism. Proteins placed by automatic annotation (unreviewed entries).

Sub-pathway: ppGpp from GTP
Step 1 of 2: GTP diphosphokinase (EC 2.7.6.5). Genes: Tbis_2058 (D6Y2C1)
  GTP + ATP = guanosine 3'-diphosphate 5'-triphosphate + AMP [RHEA:22088]
